Organism: Solanum tuberosum
Source: MapMan bin assignment (PLAZA 5.0)

Component SecE2 (1):
LOC102596744

MapMan bin: Protein translocation > chloroplast > inner envelope Sec2 post-import insertion system
Identifier: 23.1.4
Parent bin: Protein translocation > chloroplast
Child terms with annotated genes: Protein translocation > chloroplast > inner envelope Sec2 post-import insertion system > component SecE2 (1)
